Protoporphyrin-IX biosynthesis in Scheffersomyces stipitis CBS 6054

Class: Porphyrin-containing compound metabolism. Proteins placed by automatic annotation (unreviewed entries).

Sub-pathway: 5-aminolevulinate from glycine
Step 1 of 1: 5-aminolevulinate synthase (EC 2.3.1.37). Genes: HEM1 (PICST_89623, A3LV77)
  succinyl-CoA + glycine + H(+) = 5-aminolevulinate + CO2 + CoA [RHEA:12921]

Sub-pathway: coproporphyrinogen-III from 5-aminolevulinate
Step 1 of 4: porphobilinogen synthase (EC 4.2.1.24). Genes: PICST_54024 (A3LN97)
  2 5-aminolevulinate = porphobilinogen + 2 H2O + H(+) [RHEA:24064]
Step 2 of 4: hydroxymethylbilane synthase (EC 2.5.1.61). Genes: PICST_47071 (A3LW77)
  4 porphobilinogen + H2O = hydroxymethylbilane + 4 NH4(+) [RHEA:13185]
Step 4 of 4: uroporphyrinogen decarboxylase (EC 4.1.1.37). Genes: HEM12 (PICST_46716, A3LW87)
  uroporphyrinogen III + 4 H(+) = coproporphyrinogen III + 4 CO2 [RHEA:19865]
  uroporphyrinogen I + 4 H(+) = coproporphyrinogen I + 4 CO2 [RHEA:31239]

Sub-pathway: protoporphyrin-IX from protoporphyrinogen-IX
Step 1 of 1: protoporphyrinogen oxidase (EC 1.3.3.4). Genes: HEM14 (PICST_55152, A3LPR7)
  protoporphyrinogen IX + 3 O2 = protoporphyrin IX + 3 H2O2 [RHEA:25576]

Not placed at a step:
Other members. Genes: HEM4 (PICST_59732, A3LW75), HEM13 (PICST_64368, A3LZU4)
